Il33
Organism: Mus musculus (translated from human by orthology)
Modification: phosphorylation
Evidence: text mining, prediction, high-throughput screens or automatic expansion of pathway diagrams; not curated as such by hand; the effect may be indirect
Protein name: Interleukin-33

Proteins and sites reported downstream:
Gsk3b: Tyr216 [REACH, Sparser; PMID 25472995]
Jun: Ser63 [REACH, Sparser; PMID 25367039, 33946554]
Ulk1: Ser317 [REACH; PMID 33104171]